Solute transport > carrier-mediated transport > CPA superfamily > CPA-1 family > proton:lithium/sodium cation antiporter (SOS1)
Aquilegia oxysepala, MapMan bin assignment (PLAZA 5.0)

Identifier: 24.2.8.1.2
Parent bin: Solute transport > carrier-mediated transport > CPA superfamily > CPA-1 family

Genes assigned to this bin (2):
- Aqoxy3G04046
- Aqoxy4G00109
